MapMan bin: Protein biosynthesis > translation initiation > Pre-Initiation Complex (PIC) module > eIF2 Met-tRNA binding factor activity > eIF2 Met-tRNA binding factor complex > component eIF2-alpha
Species: Oryza sativa Kitaake
Database: MapMan bin assignment (PLAZA 5.0)
Identifier: 17.4.1.2.1.1
Parent bin: Protein biosynthesis > translation initiation > Pre-Initiation Complex (PIC) module > eIF2 Met-tRNA binding factor activity > eIF2 Met-tRNA binding factor complex

Genes assigned to this bin (2):
- OsKitaake03g143900
- OsKitaake07g283500
